Organism: Zea mays Oh7B
Source: MaizeGDB_E2P2_Oh7B E2P2 pathway table (computationally predicted pathway/genome database)

Reaction steps:
1. L-alanine + 2-oxoglutarate <=> pyruvate + L-glutamate (EC 2.6.1.2)
   enzyme: alanine transaminase, encoded by Zm00038ab029140, Zm00038ab049800, Zm00038ab087270, Zm00038ab111700, Zm00038ab120730, Zm00038ab162420, Zm00038ab227860, Zm00038ab227870, Zm00038ab305240, Zm00038ab321290, Zm00038ab335140, Zm00038ab372850, Zm00038ab416780
2. L-glutamate + H2O + NAD+ => 2-oxoglutarate + ammonium + NADH + H+ (EC 1.4.1.2)
   enzyme: glutamate dehydrogenase, encoded by Zm00038ab062250
3. pyruvate + NADH + H+ <=> (R)-lactate + NAD+ (EC 1.1.1.28)
   no enzyme is linked to this step in the database
   follows step 1

Genes (14): Zm00038ab029140, Zm00038ab049800, Zm00038ab087270, Zm00038ab111700, Zm00038ab120730, Zm00038ab162420, Zm00038ab227860, Zm00038ab227870, Zm00038ab305240, Zm00038ab321290, Zm00038ab335140, Zm00038ab372850, Zm00038ab416780, Zm00038ab062250

The pathway described above is: L-alanine degradation II (to D-lactate)

Identifier: ALACAT2-PWY
Pathway class: L-alanine Degradation
Evidence in the reference record: computational

Summary (from the reference record of this pathway):
Summary from MetaCyc: Some anaerobic bacteria can ferment amino acids. [Clostridium] propionicum can ferment L-alanine as shown in this pathway and the associated pathway link. The amino group of L-alanine is transferred to 2-oxoglutarate, resulting in the formation of pyruvate and L-glutamate. 2-oxoglutarate is regenerated by NAD-dependent glutamate dehydrogenase, producing ammonia. pyruvate is reduced to (R)-lactate ((R)-lactate), which is subsequently reduced to propanoate. Pyruvate can also be oxidized to acetate and CO2 [PMID 6586495, 12603323, 11784332]. For information about the full pathway, see L-alanine fermentation to propanoate and acetate.
